Coenzyme A biosynthesis in Thermococcus indicus

Class: Cofactor biosynthesis. Proteins placed by automatic annotation (unreviewed entries).

Sub-pathway: CoA from (R)-pantothenate
Step 3 of 5: phosphopantothenoylcysteine decarboxylase (EC 4.1.1.36); phosphopantothenate--cysteine ligase (CTP) (EC 6.3.2.5). Genes: coaBC (FH039_07115, A0A4Y5SKU4)
  N-[(R)-4-phosphopantothenoyl]-L-cysteine + H(+) = (R)-4'-phosphopantetheine + CO2 [RHEA:16793]
  (R)-4'-phosphopantothenate + L-cysteine + CTP = N-[(R)-4-phosphopantothenoyl]-L-cysteine + CMP + diphosphate + H(+) [RHEA:19397]
Step 4 of 5: pantetheine-phosphate adenylyltransferase (EC 2.7.7.3). Genes: coaD (FH039_00625, A0A4Y5SIC4)
  (R)-4'-phosphopantetheine + ATP + H(+) = 3'-dephospho-CoA + diphosphate [RHEA:19801]

Not placed at a step:
Member: 3-methyl-2-oxobutanoate hydroxymethyltransferase (EC 2.1.2.11). Genes: panB (FH039_08550, A0A4Y5SLB6)
  (6R)-5,10-methylene-5,6,7,8-tetrahydrofolate + 3-methyl-2-oxobutanoate + H2O = 2-dehydropantoate + (6S)-5,6,7,8-tetrahydrofolate [RHEA:11824]
Member: 2-dehydropantoate 2-reductase (EC 1.1.1.169). Genes: FH039_11715 (A0A4Y5SQ08)
  (R)-pantoate + NADP(+) = 2-dehydropantoate + NADPH + H(+) [RHEA:16233]
  (R)-pantoate + NAD(+) = 2-dehydropantoate + NADH + H(+) [RHEA:61292]
Member: aspartate 1-decarboxylase (EC 4.1.1.11). Genes: mfnA (FH039_01070, A0A4Y5SII2)
  L-aspartate + H(+) = beta-alanine + CO2 [RHEA:19497]
Member: 4-phosphopantoate--beta-alanine ligase (EC 6.3.2.36). Genes: FH039_10515 (A0A4Y5SR25)
  (R)-4-phosphopantoate + beta-alanine + ATP = (R)-4'-phosphopantothenate + AMP + diphosphate + H(+) [RHEA:27930]
Member: pantoate kinase (EC 2.7.1.169). Genes: FH039_12020 (A0A4Y5SPV7)
  (R)-pantoate + ATP = (R)-4-phosphopantoate + ADP + H(+) [RHEA:28246]
Member: GTP-dependent dephospho-CoA kinase (EC 2.7.1.237). Genes: FH039_02330 (A0A4Y5SIZ0)
  3'-dephospho-CoA + GTP = GDP + CoA + H(+) [RHEA:61156]
